L-serine biosynthesis in Trichinella nelsoni

Class: Amino-acid biosynthesis. Proteins placed by automatic annotation (unreviewed entries).

Other members. Genes: PSPH (T07_12353, A0A0V0SAS5)
